Hydrogen sulfide biosynthesis in Carbonactinospora thermoautotrophica

Class: Sulfur metabolism. Proteins placed by automatic annotation (unreviewed entries).

Sub-pathway: sulfite from sulfate
Step 1 of 3: sulfate adenylyltransferase (EC 2.7.7.4). Genes: cysD (LI90_1634, A0A132MQ45)
  sulfate + ATP + H(+) = adenosine 5'-phosphosulfate + diphosphate [RHEA:18133]
Step 2 of 3: adenylyl-sulfate kinase (EC 2.7.1.25). Genes: cysC (LI90_1635, A0A132MQI1)
  adenosine 5'-phosphosulfate + ATP = 3'-phosphoadenylyl sulfate + ADP + H(+) [RHEA:24152]
